AGORA2 Faecalibacterium prausnitzii ERR1022327: Reactions with no subsystem
Organism: Faecalibacterium prausnitzii ERR1022327
4 reactions and 12 genes.

reaction | equation | compartment | EC | gene rule | PMID
ATPS4: ATP synthase (four protons for one ATP) | ADP [cytosol] + 4 H+ [extracellular space] + phosphate [cytosol] => ATP [cytosol] + H2O [cytosol] + 3 H+ [cytosol] | several | 3.6.3.14 | unknown gene and (ERR1022327.contigs.RAST.CDS.818 or ERR1022327.contigs.RAST.CDS.1564) and (ERR1022327.contigs.RAST.CDS.1561 or ERR1022327.contigs.RAST.CDS.821) and (ERR1022327.contigs.RAST.CDS.820 or ERR1022327.contigs.RAST.CDS.1562) and ERR1022327.contigs.RAST.CDS.813 and ERR1022327.contigs.RAST.CDS.817 and (ERR1022327.contigs.RAST.CDS.1563 or ERR1022327.contigs.RAST.CDS.819) and unknown genes | -
CYTBD: cytochrome oxidase bd (ubiquinol-8: 2 protons) | 2 H+ [cytosol] + 0.5 O2 [cytosol] + Ubiquinol-8 [cytosol] => H2O [cytosol] + 2 H+ [extracellular space] + Ubiquinone-8 [cytosol] | several | 1.10.3.14 | unknown gene and ERR1022327.contigs.RAST.CDS.1857 and unknown genes | -
NO3R1: Nitrate reductase (Ubiquinol-8) | 2 H+ [cytosol] + Nitrate [cytosol] + Ubiquinol-8 [cytosol] => H2O [cytosol] + 2 H+ [extracellular space] + Nitrite [cytosol] + Ubiquinone-8 [cytosol] | several | 1.7.99.4 | ERR1022327.contigs.RAST.CDS.19 and unknown genes | -
bio1 | 0.0030965 10-Formyltetrahydrofolate + 0.0030965 2-Demethylmenaquinone 8 + 0.0030965 5-Methyltetrahydrofolate + 0.0030965 acyl carrier protein + 0.025011 Peptidoglycan polymer (n subunits) + 0.0030965 Adenosylcobalamin + 0.42793 L-alanine + 0.0030965 S-Adenosyl-L-methionine + 0.2467 L-arginine + 0.20083 L-asparagine + 0.20083 L-aspartate + 40.1102 ATP + 0.0030965 calcium(2+) + 0.0030965 Chloride + 0.010648 cardiolipin (tetraoctadecanoyl, n-C18:0) + 0.010648 cardiolipin (14-methyl-hexadecanoyl, anteiso-C17) + 0.010648 cardiolipin (15-methyl-hexadecanoyl, iso-C17) + 0.0030965 CoA + 0.0030965 Co2+ + 0.084104 CTP + 0.0030965 Cu2+ + 0.076147 L-cysteine + 0.01353 dATP + 0.018509 dCTP + 0.018509 dGTP + DNA replication + 0.01353 dTTP + 0.0030965 FAD + 0.0030965 Fe2+ + 0.0030965 Fe3+ + 0.21909 L-glutamine + 0.21909 L-glutamate + 0.50987 Glycine + 0.001806 glycerol teichoic acid (n=45), linked, unsubstituted + 0.001806 glycerol teichoic acid (n=45), linked, D-ala substituted + 0.001806 glycerol teichoic acid (n=45), linked, glucose substituted + 0.0030965 Reduced glutathione + 0.13541 GTP + 35.5403 H2O + 0.079264 L-histidine + 0.2418 L-isoleucine + 0.0030965 potassium + 0.37539 L-leucine + 0.28544 L-lysine + 0.1278 L-methionine + 0.0030965 magnesium + 0.0030965 Mn2+ + 0.0030965 Menaquinone 8 + 0.0030965 NAD+ + 0.0030965 NADP+ + 0.010648 phosphatidylethanolamine (dioctadecanoyl, n-C18:0) + 0.010648 Phosphatidylethanolamine (14-methyl-hexadecanoyl, anteiso-C17) + 0.010648 Phosphatidylethanolamine (15-methyl-hexadecanoyl, iso-C17) + 0.010648 Phosphatidylglycerol (dioctadecanoyl, n-C18:0) + 0.010648 Phosphatidylglycerol (14-methyl-hexadecanoyl, anteiso-C17) + 0.010648 Phosphatidylglycerol (15-methyl-hexadecanoyl, iso-C17) + 0.15452 L-phenylalanine + 0.0030965 Protoheme + 0.18435 L-proline + Protein biosynthesis + 0.0030965 Putrescine + 0.0030965 Pyridoxal 5-phosphate + 0.0030965 Ubiquinone-8 + 0.0030965 Riboflavin + RNA transcription + 0.17946 L-serine + 0.0030965 Siroheme + 0.0030965 sulfate + 0.0030965 Spermidine + 0.001885 minor teichoic acid (acetylgalactosamine glucose phosphate, n=30) + 0.0030965 5,6,7,8-Tetrahydrofolate + 0.0030965 Thiamine diphosphate + 0.21107 L-threonine + 0.047202 L-tryptophan + 0.12068 L-tyrosine + 0.025011 Undecaprenyl diphosphate + 0.090832 UTP + 0.35223 L-valine + 0.0030965 Zinc => 0.025011 Peptidoglycan polymer (n-1 subunits) + 40 ADP + 0.0030965 apoprotein + Produced biomass + 0.0030965 Cobinamide + 0.0030965 5,6-Dimethylbenzimidazole + 40 H+ + 39.9969 phosphate + 0.4846 Diphosphate | cytosol | - | - | -

Genes: ERR1022327.contigs.RAST.CDS.818, ERR1022327.contigs.RAST.CDS.1564, ERR1022327.contigs.RAST.CDS.1561, ERR1022327.contigs.RAST.CDS.821, ERR1022327.contigs.RAST.CDS.820, ERR1022327.contigs.RAST.CDS.1562, ERR1022327.contigs.RAST.CDS.813, ERR1022327.contigs.RAST.CDS.817, ERR1022327.contigs.RAST.CDS.1563, ERR1022327.contigs.RAST.CDS.819, ERR1022327.contigs.RAST.CDS.1857, ERR1022327.contigs.RAST.CDS.19